O-linked glycosylation

Organism: Mus musculus
Source: Reactome R-MMU-5173105; GO: protein O-linked glycosylation (GO:0006493)

Inferred computationally, by protein orthology, from the curated human pathway; names of forms and residue numbers follow that pathway's proteins.

Part of: Post-translational protein modification
Child pathways:
- O-linked glycosylation of mucins
- DAG1 glycosylations
- O-glycosylation of TSR domain-containing proteins

Evidence (PubMed): 22722607, 9673446

Steps (the source gives no order):

Reaction 1: FUT11 O-fucosylates EMI domain-containing proteins
Reaction: GDP-Fuc + EMI proteins => GDP + H+ + Fuc-EMI proteins
Compartment: endoplasmic reticulum lumen
Catalysed by: Pofut4 [endoplasmic reticulum membrane], fucosyltransferase activity (EC 2.4.1)
Where:
  GDP-Fuc = GDP-beta-L-fucose(2-)
  EMI proteins = any of EMID1, MMRN1(20-1228), MMRN2
  Fuc-EMI proteins = any of FucT-EMID1, FucT-MMRN1(20-1228), FucT,FucS-MMRN2
  FucT-EMID1: with O-fucosyl-L-threonine at 42
  FucT-MMRN1(20-1228): with O-fucosyl-L-threonine at 216, O-fucosyl-L-threonine at 265
  FucT,FucS-MMRN2: with O-fucosyl-L-serine at 63, O-fucosyl-L-threonine at 67, O-fucosyl-L-threonine at 115
Evidence (PubMed): 38237698, 39775168, 28912033

Reaction 2: FUT10 O-fucosylates EMI domain-containing proteins
Reaction: GDP-Fuc + EMI proteins => GDP + H+ + Fuc-EMI proteins
Compartment: endoplasmic reticulum lumen
Catalysed by: Pofut3 [endoplasmic reticulum membrane], fucosyltransferase activity (EC 2.4.1)
Evidence (PubMed): 38237698, 39775168, 28912033

Genes (sub-pathways included) (119): A4gnt, Adamts1, Adamts10, Adamts12, Adamts13, Adamts14, Adamts15, Adamts16, Adamts17, Adamts18, Adamts19, Adamts2, Adamts20, Adamts3, Adamts4, Adamts5, Adamts6, Adamts7, Adamts8, Adamts9, Adamtsl1, Adamtsl2, Adamtsl3, Adamtsl4, Adamtsl5, B3galnt2, B3glct, B3gnt2, B3gnt3, B3gnt4, B3gnt5, B3gnt6, B3gnt7, B3gnt8, B3gnt9, B4galt5, B4galt6, B4gat1, C1galt1, C1galt1c1, Cfp, Chst10, Chst4, Crppa, Dag1, Emid1, Fkrp, Fktn, Galnt1, Galnt10, Galnt11, Galnt12, Galnt13, Galnt14, Galnt15, Galnt16, Galnt17, Galnt18, Galnt2, Galnt3, Galnt4, Galnt5, Galnt6, Galnt7, Galnt9, Galntl5, Galntl6, Gcnt1, Gcnt3, Gcnt4, Gcnt7, Large1, Large2, Mgat5b, Mmrn1, Mmrn2, Muc1, Muc13, Muc15, Muc16, Muc17, Muc19, Muc20, Muc4, Muc5ac, Muc5b, Muc6, Pofut2, Pofut3, Pofut4, Pomgnt1, Pomgnt2, Pomk, Pomt1, Pomt2, Qtgal, Rxylt1, Sbspon, Sema5a, Sema5b, Slc35a1, Slc35a4, Spon1, Spon2, Sspo, St3gal1, St3gal2, St3gal3, St3gal4, St6gal1, St6galnac2, St6galnac3, St6galnac4, Thbs1, Thbs2, Thsd1, Thsd4, Thsd7a, Thsd7b